MapMan bin: Protein homeostasis > protein quality control > Hsp90 chaperone system > molecular co-chaperone *(P23)
Species: Solanum tuberosum
Database: MapMan bin assignment (Mercator4 v7, UniTato)
Identifier: 19.1.6.2
Parent bin: Protein homeostasis > protein quality control > Hsp90 chaperone system

Genes assigned to this bin (5):
- Soltu.DM.04G028180
- Soltu.DM.09G023370
- Soltu.DM.10G025980
- Soltu.DM.11G026070
- Soltu.DM.12G007350
